# Photosynthesis > photophosphorylation > photosystem II > assembly > assembly factor (RBD1)

Organism: Setaria viridis
Source: MapMan bin assignment (PLAZA 5.0)

Genes assigned to this bin (1):
- LOC117859567 (uncharacterized LOC117859567)

Identifier: 1.1.1.3.15
Parent bin: Photosynthesis > photophosphorylation > photosystem II > assembly
